L-isoleucine biosynthesis in Seongchinamella sediminis

Class: Amino-acid biosynthesis. Proteins placed by automatic annotation (unreviewed entries).

Sub-pathway: 2-oxobutanoate from L-threonine
Step 1 of 1: threonine ammonia-lyase (EC 4.3.1.19). Genes: ilvA (DWB85_02680, A0A3L7E1V1)
  L-threonine = 2-oxobutanoate + NH4(+) [RHEA:22108]

Sub-pathway: L-isoleucine from 2-oxobutanoate
Step 1 of 4: acetolactate synthase (EC 2.2.1.6). Genes: DWB85_12990 (A0A3L7DY30), ilvN (DWB85_12995, A0A3L7DZL3)
  2 pyruvate + H(+) = (2S)-2-acetolactate + CO2 [RHEA:25249]
Step 2 of 4: ketol-acid reductoisomerase (NADP(+)) (EC 1.1.1.86); ketol-acid reductoisomerase [NAD(P)(+)] (EC 1.1.1.383). Genes: ilvC (DWB85_13000, A0A3L7DZY7)
  (2R)-2,3-dihydroxy-3-methylbutanoate + NADP(+) = (2S)-2-acetolactate + NADPH + H(+) [RHEA:22068]
  (2R,3R)-2,3-dihydroxy-3-methylpentanoate + NADP(+) = (S)-2-ethyl-2-hydroxy-3-oxobutanoate + NADPH + H(+) [RHEA:13493]
Step 3 of 4: dihydroxy-acid dehydratase (EC 4.2.1.9). Genes: ilvD (DWB85_07770, A0A3L7DZ52)
  (2R)-2,3-dihydroxy-3-methylbutanoate = 3-methyl-2-oxobutanoate + H2O [RHEA:24809]
  (2R,3R)-2,3-dihydroxy-3-methylpentanoate = (S)-3-methyl-2-oxopentanoate + H2O [RHEA:27694]
Step 3 of 4: dihydroxy-acid dehydratase (EC 4.2.1.9). Genes: ilvD (DWB85_09290, A0A3L7DX27), ilvD (DWB85_08310, A0A3L7DXH8)
  (2R,3R)-2,3-dihydroxy-3-methylpentanoate = (S)-3-methyl-2-oxopentanoate + H2O [RHEA:27694]
  (2R)-2,3-dihydroxy-3-methylbutanoate = 3-methyl-2-oxobutanoate + H2O [RHEA:24809]
Step 4 of 4: branched-chain-amino-acid transaminase (EC 2.6.1.42). Genes: DWB85_02300 (A0A3L7E3B6)
  L-valine + 2-oxoglutarate = 3-methyl-2-oxobutanoate + L-glutamate [RHEA:24813]
  L-isoleucine + 2-oxoglutarate = (S)-3-methyl-2-oxopentanoate + L-glutamate [RHEA:24801]
  L-leucine + 2-oxoglutarate = 4-methyl-2-oxopentanoate + L-glutamate [RHEA:18321]
